Organism: Vibrio cincinnatiensis DSM 19608. Proteins placed by automatic annotation (unreviewed entries).

Sub-pathway: XMP from IMP
Step 1 of 1: IMP dehydrogenase (EC 1.1.1.205). Genes: guaB (SAMN02745782_01302, A0A1T4NBH3)
  IMP + NAD(+) + H2O = XMP + NADH + H(+) [RHEA:11708]

Pathway: XMP biosynthesis via de novo pathway (purine metabolism) in Vibrio cincinnatiensis DSM 19608.
